1-deoxy-D-xylulose 5-phosphate biosynthesis in Chromobacterium alticapitis

Class: Metabolic intermediate biosynthesis. Proteins placed by automatic annotation (unreviewed entries).

Sub-pathway: 1-deoxy-D-xylulose 5-phosphate from D-glyceraldehyde 3-phosphate and pyruvate
Step 1 of 1: 1-deoxy-D-xylulose-5-phosphate synthase (EC 2.2.1.7). Genes: dxs (C2I19_16805, A0A2S5DCV8)
  D-glyceraldehyde 3-phosphate + pyruvate + H(+) = 1-deoxy-D-xylulose 5-phosphate + CO2 [RHEA:12605]
